Organism: Sarcophilus harrisii. Proteins placed by automatic annotation (unreviewed entries).

Member: 3-hydroxyisobutyrate dehydrogenase (EC 1.1.1.31). Genes: HIBADH (G3WS52)
  3-hydroxy-2-methylpropanoate + NAD(+) = 2-methyl-3-oxopropanoate + NADH + H(+) [RHEA:17681]
Member: 3-hydroxyisobutyryl-CoA hydrolase (EC 3.1.2.4). Genes: HIBCH (G3WP61)
  3-hydroxy-2-methylpropanoyl-CoA + H2O = 3-hydroxy-2-methylpropanoate + CoA + H(+) [RHEA:20888]

Pathway: L-valine degradation (amino-acid degradation) in Sarcophilus harrisii.
